MapMan bin: RNA processing > organelle machinery > ribonuclease activities > endoribonuclease (MNU)
Species: Cenchrus purpureus
Database: MapMan bin assignment (PLAZA 5.0)
Identifier: 16.11.1.7
Parent bin: RNA processing > organelle machinery > ribonuclease activities

Genes assigned to this bin (4):
GWHGAORA042796 GWHGAORA005353 GWHGAORA011365 GWHGAORA040099
